RNA processing > messenger ribonucleoparticle (mRNP) export > TREX/THO mRNP trafficking complex > helicase (UAP56)
Citrus clementina, MapMan bin assignment (PLAZA 5.0)

Identifier: 16.10.1.3
Parent bin: RNA processing > messenger ribonucleoparticle (mRNP) export > TREX/THO mRNP trafficking complex

Genes assigned to this bin (1):
- LOC18054679 (DEAD-box ATP-dependent RNA helicase 56)
